Organism: Malus domestica
Source: MapMan bin assignment (PLAZA 5.0)

Genes assigned to this bin (4):
MD07G1288500, MD00G1089200, MD01G1218600, MD08G1248400

MapMan bin: Protein homeostasis > proteolysis > serine-type peptidase activities > mitochondrion Clp-type protease complex > chaperone component ClpX
Identifier: 19.4.2.8.2
Parent bin: Protein homeostasis > proteolysis > serine-type peptidase activities > mitochondrion Clp-type protease complex
